Lipoprotein biosynthesis (N-acyl transfer) in Lentzea albida

Class: Protein modification. Proteins placed by automatic annotation (unreviewed entries).

Member: apolipoprotein N-acyltransferase (EC 2.3.1.269). Genes: lnt (SAMN04488000_102326, A0A1H9EIR2), lnt (SAMN04488000_111157, A0A1H9RKE7)
  N-terminal S-1,2-diacyl-sn-glyceryl-L-cysteinyl-[lipoprotein] + a glycerophospholipid = N-acyl-S-1,2-diacyl-sn-glyceryl-L-cysteinyl-[lipoprotein] + a 2-acyl-sn-glycero-3-phospholipid + H(+) [RHEA:48228]
